# Cell cycle organisation > mitosis and meiosis > chromatin condensation > condensin I/II complex

Organism: Panicum hallii
Source: MapMan bin assignment (PLAZA 5.0)

Cell cycle organisation > mitosis and meiosis > chromatin condensation > condensin I/II complex > component CAP-C/SMC4 (1):
Pahal.3G228500

Cell cycle organisation > mitosis and meiosis > chromatin condensation > condensin I/II complex > component CAP-E2/SMC2 (1):
Pahal.5G052900

Identifier: 13.3.1.1
Parent bin: Cell cycle organisation > mitosis and meiosis > chromatin condensation
Child terms with annotated genes: Cell cycle organisation > mitosis and meiosis > chromatin condensation > condensin I/II complex > component CAP-C/SMC4 (1); Cell cycle organisation > mitosis and meiosis > chromatin condensation > condensin I/II complex > component CAP-E2/SMC2 (1)
